L-serine biosynthesis in Tenuifilum thalassicum

Class: Amino-acid biosynthesis. Proteins placed by automatic annotation (unreviewed entries).

Sub-pathway: L-serine from 3-phospho-D-glycerate
Step 2 of 3: phosphoserine transaminase (EC 2.6.1.52). Genes: serC (FHG85_09565, A0A7D4BE99)
  O-phospho-L-serine + 2-oxoglutarate = 3-phosphooxypyruvate + L-glutamate [RHEA:14329]
  4-(phosphooxy)-L-threonine + 2-oxoglutarate = (R)-3-hydroxy-2-oxo-4-phosphooxybutanoate + L-glutamate [RHEA:16573]
